# Mucin type O-glycan biosynthesis - Ostrinia furnacalis (Asian corn borer)
KEGG pathway ofu00512
Organism: Ostrinia furnacalis (Asian corn borer) (Eukaryotes > Animals > Insects > Lepidoptera)
Derived from the reference map by orthology, which does not show that the pathway is active here.
Class: Metabolism > Glycan biosynthesis and metabolism

Reactions:
  [Protein]-L-serine + UDP-N-acetyl-D-galactosamine => Tn antigen. UDP-N-acetyl-D-galactosamine + [Protein]-L-serine <=> UDP + Tn antigen (R05907, EC 2.4.1.41). Catalysed by polypeptide N-acetylgalactosaminyltransferase: Pgant7 (114350353), 114350968, Pgant9 (114350986), 114352109, 114352559, 114355280, Pgant5 (114362646), 114365042, 114365543.
  Tn antigen => Thomsen-Friedenreich antigen. UDP-D-galactose + Tn antigen <=> UDP + Thomsen-Friedenreich antigen (R05908, EC 2.4.1.122). Catalysed by glycoprotein-N-acetylgalactosamine 3-beta-galactosyltransferase: 114355105, 114355107.
